Organism: Microcella putealis. Proteins placed by automatic annotation (unreviewed entries).

Sub-pathway: chorismate from D-erythrose 4-phosphate and phosphoenolpyruvate
Step 1 of 7: 3-deoxy-7-phosphoheptulonate synthase (EC 2.5.1.54). Genes: EV141_2342 (A0A4Q7LIF8)
  D-erythrose 4-phosphate + phosphoenolpyruvate + H2O = 7-phospho-2-dehydro-3-deoxy-D-arabino-heptonate + phosphate [RHEA:14717]
Step 2 of 7: 3-dehydroquinate synthase (EC 4.2.3.4). Genes: aroB (EV141_2233, A0A4V2EVZ8)
  7-phospho-2-dehydro-3-deoxy-D-arabino-heptonate = 3-dehydroquinate + phosphate [RHEA:21968]
Step 3 of 7: 3-dehydroquinate dehydratase (EC 4.2.1.10). Genes: aroQ (EV141_2232, A0A4Q7LKX0)
  3-dehydroquinate = 3-dehydroshikimate + H2O [RHEA:21096]
Step 4 of 7: shikimate dehydrogenase (NADP(+)) (EC 1.1.1.25). Genes: EV141_2236 (A0A4Q7LJD7)
  shikimate + NADP(+) = 3-dehydroshikimate + NADPH + H(+) [RHEA:17737]
Step 5 of 7: shikimate kinase (EC 2.7.1.71). Genes: aroK (EV141_2234, A0A4Q7LJ99)
  shikimate + ATP = 3-phosphoshikimate + ADP + H(+) [RHEA:13121]
Step 6 of 7: 3-phosphoshikimate 1-carboxyvinyltransferase (EC 2.5.1.19). Genes: aroA (EV141_0615, A0A4Q7LYD4)
  3-phosphoshikimate + phosphoenolpyruvate = 5-O-(1-carboxyvinyl)-3-phosphoshikimate + phosphate [RHEA:21256]
Step 7 of 7: chorismate synthase (EC 4.2.3.5). Genes: aroC (EV141_2235, A0A4Q7LJ82)
  5-O-(1-carboxyvinyl)-3-phosphoshikimate = chorismate + phosphate [RHEA:21020]

Pathway: chorismate biosynthesis (metabolic intermediate biosynthesis) in Microcella putealis.
